Riboflavin biosynthesis in Blastomonas natatoria

Class: Cofactor biosynthesis. Proteins placed by automatic annotation (unreviewed entries).

Sub-pathway: 2-hydroxy-3-oxobutyl phosphate from D-ribulose 5-phosphate
Step 1 of 1: 3,4-dihydroxy-2-butanone-4-phosphate synthase (EC 4.1.99.12). Genes: ribB (C7451_103146, A0A2V3VBA8)
  D-ribulose 5-phosphate = (2S)-2-hydroxy-3-oxobutyl phosphate + formate + H(+) [RHEA:18457]

Sub-pathway: 5-amino-6-(D-ribitylamino)uracil from GTP
Step 1 of 4: GTP cyclohydrolase II (EC 3.5.4.25). Genes: ribA (C7451_11178, A0A2V3UUV7)
  GTP + 4 H2O = 2,5-diamino-6-hydroxy-4-(5-phosphoribosylamino)-pyrimidine + formate + 2 phosphate + 3 H(+) [RHEA:23704]
Step 2 of 4: diaminohydroxyphosphoribosylaminopyrimidine deaminase (EC 3.5.4.26); 5-amino-6-(5-phosphoribosylamino)uracil reductase (EC 1.1.1.193). Genes: C7451_103148 (A0A2V3V901)
  2,5-diamino-6-hydroxy-4-(5-phosphoribosylamino)-pyrimidine + H2O + H(+) = 5-amino-6-(5-phospho-D-ribosylamino)uracil + NH4(+) [RHEA:21868]
  5-amino-6-(5-phospho-D-ribitylamino)uracil + NADP(+) = 5-amino-6-(5-phospho-D-ribosylamino)uracil + NADPH + H(+) [RHEA:17845]

Sub-pathway: riboflavin from 2-hydroxy-3-oxobutyl phosphate and 5-amino-6-(D-ribitylamino)uracil
Step 1 of 2: 6,7-dimethyl-8-ribityllumazine synthase (EC 2.5.1.78). Genes: ribH (C7451_103161, A0A2V3V8G1)
  (2S)-2-hydroxy-3-oxobutyl phosphate + 5-amino-6-(D-ribitylamino)uracil = 6,7-dimethyl-8-(1-D-ribityl)lumazine + phosphate + 2 H2O + H(+) [RHEA:26152]

Not placed at a step:
Other members. Genes: C7451_10257 (A0A2V3V9R2)
